Organism: Blastococcus mobilis. Proteins placed by automatic annotation (unreviewed entries).

Sub-pathway: 2-amino-4-hydroxy-6-hydroxymethyl-7,8-dihydropteridine diphosphate from 7,8-dihydroneopterin triphosphate
Step 3 of 4: dihydroneopterin aldolase (EC 4.1.2.25). Genes: SAMN06272737_105172 (A0A238VYF1)
  7,8-dihydroneopterin = 6-hydroxymethyl-7,8-dihydropterin + glycolaldehyde [RHEA:10540]
Step 4 of 4: 2-amino-4-hydroxy-6-hydroxymethyldihydropteridine diphosphokinase (EC 2.7.6.3). Genes: SAMN06272737_105173 (A0A238VYE9)
  6-hydroxymethyl-7,8-dihydropterin + ATP = (7,8-dihydropterin-6-yl)methyl diphosphate + AMP + H(+) [RHEA:11412]

Sub-pathway: 7,8-dihydrofolate from 2-amino-4-hydroxy-6-hydroxymethyl-7,8-dihydropteridine diphosphate and 4-aminobenzoate
Step 1 of 2: dihydropteroate synthase (EC 2.5.1.15). Genes: SAMN06272737_105171 (A0A238W0T3), SAMN06272737_11037 (A0A238WWC2), SAMN06272737_13816 (A0A239A5Q1)
  (7,8-dihydropterin-6-yl)methyl diphosphate + 4-aminobenzoate = 7,8-dihydropteroate + diphosphate [RHEA:19949]

Not placed at a step:
Other members. Genes: SAMN06272737_10874 (A0A238WIU4), SAMN06272737_14123 (A0A239ABW9)

Pathway: tetrahydrofolate biosynthesis (cofactor biosynthesis) in Blastococcus mobilis.
